Lipid IV(A) biosynthesis in Hymenobacter gelipurpurascens

Class: Glycolipid biosynthesis. Proteins placed by automatic annotation (unreviewed entries).

Sub-pathway: lipid IV(A) from (3R)-3-hydroxytetradecanoyl-[acyl-carrier-protein] and UDP-N-acetyl-alpha-D-glucosamine
Step 2 of 6: UDP-3-O-acyl-N-acetylglucosamine deacetylase (EC 3.5.1.108); 3-hydroxyacyl-[acyl-carrier-protein] dehydratase (EC 4.2.1.59). Genes: fabZ (SAMN06265337_1020, A0A212TDN7)
  a UDP-3-O-[(3R)-3-hydroxyacyl]-N-acetyl-alpha-D-glucosamine + H2O = a UDP-3-O-[(3R)-3-hydroxyacyl]-alpha-D-glucosamine + acetate [RHEA:67816]
  a (3R)-hydroxyacyl-[ACP] = a (2E)-enoyl-[ACP] + H2O [RHEA:13097]
Step 6 of 6: tetraacyldisaccharide 4'-kinase (EC 2.7.1.130). Genes: lpxK (SAMN06265337_0597, A0A212T7M6)
  a lipid A disaccharide + ATP = a lipid IVA + ADP + H(+) [RHEA:67840]
